A KEGG organism pathway
Organism: Hevea brasiliensis (rubber tree) (Eukaryotes > Plants > Eudicots > Spurge family)
Derived from the reference map by orthology, which does not show that the pathway is active here.

Reactions:
Crotonoyl-CoA => (S)-3-Hydroxybutanoyl-CoA. (S)-3-Hydroxybutanoyl-CoA <=> Crotonoyl-CoA + H2O (R03026, EC 4.2.1.17). Catalysed by enoyl-CoA hydratase: 110646216.
Acetoacetyl-CoA => Acetyl-CoA. 2 Acetyl-CoA <=> CoA + Acetoacetyl-CoA (R00238, EC 2.3.1.9). Catalysed by acetyl-CoA C-acetyltransferase: 110647342, 110637243, 110641512.
L-Lysine => N6-(L-1,3-Dicarboxypropyl)-L-lysine. N6-(L-1,3-Dicarboxypropyl)-L-lysine + NADP+ + H2O <=> L-Lysine + 2-Oxoglutarate + NADPH + H+ (R00716, EC 1.5.1.8). Catalysed by alpha-aminoadipic semialdehyde synthase: 110636542, 110636543.
N6-(L-1,3-Dicarboxypropyl)-L-lysine <=> L-2-Aminoadipate 6-semialdehyde. N6-(L-1,3-Dicarboxypropyl)-L-lysine + NAD+ + H2O <=> L-Glutamate + L-2-Aminoadipate 6-semialdehyde + NADH + H+ (R02313, EC 1.5.1.9). Catalysed by alpha-aminoadipic semialdehyde synthase: 110636542, 110636543.
L-2-Aminoadipate 6-semialdehyde => L-2-Aminoadipate. L-2-Aminoadipate 6-semialdehyde + NAD+ + H2O <=> L-2-Aminoadipate + NADH + H+ (R03102, EC 1.2.1.31). Catalysed by aldehyde dehydrogenase family 7 member A1: 110664616, 110634279.
L-2-Aminoadipate 6-semialdehyde => L-2-Aminoadipate. L-2-Aminoadipate 6-semialdehyde + NADP+ + H2O <=> L-2-Aminoadipate + NADPH + H+ (R03103, EC 1.2.1.31). Catalysed by aldehyde dehydrogenase family 7 member A1: 110664616, 110634279.
[Dihydrolipoyllysine-residue succinyltransferase] S-glutaryldihydrolipoyllysine => Glutaryl-CoA. Glutaryl-CoA + Enzyme N6-(dihydrolipoyl)lysine <=> CoA + [Dihydrolipoyllysine-residue succinyltransferase] S-glutaryldihydrolipoyllysine (R02571, EC 2.3.1.61). Catalysed by 2-oxoglutarate dehydrogenase E2 component (dihydrolipoamide succinyltransferase): 110645250, 110673438, 110640714.
Enzyme N6-(dihydrolipoyl)lysine => Enzyme N6-(lipoyl)lysine. Enzyme N6-(dihydrolipoyl)lysine + NAD+ <=> Enzyme N6-(lipoyl)lysine + NADH + H+ (R07618, EC 1.8.1.4). Catalysed by dihydrolipoyl dehydrogenase: 110637222, 110632966, 110633099, 110633025.
L-Pipecolate => (S)-2,3,4,5-Tetrahydropyridine-2-carboxylate. L-Pipecolate + Oxygen <=> (S)-2,3,4,5-Tetrahydropyridine-2-carboxylate + Hydrogen peroxide (R02204, EC 1.5.3.7). Catalysed by sarcosine oxidase / L-pipecolate oxidase: 110671693, 110657339, 110658338.
Protein lysine => Protein N6-methyl-L-lysine. Protein lysine + S-Adenosyl-L-methionine <=> Protein N6-methyl-L-lysine + S-Adenosyl-L-homocysteine (R03875, EC 2.1.1.354, 2.1.1.355, 2.1.1.356, 2.1.1.357, 2.1.1.368, 2.1.1.369, 2.1.1.60). Catalysed by [histone H3]-lysine9 N-trimethyltransferase EHMT: 110648349, 110657515, 110638606, 110632155; [histone H3]-lysine4/36 N-trimethyltransferase SMYD: 110646936; [histone H3]-lysine27 N-trimethyltransferase EZH2: 110639819, 110657868; [histone H3]-lysine36 N-dimethyltransferase SETMAR: 110638445; calmodulin-lysine N-methyltransferase: 110663901, 110632132; [histone H3]-lysine4 N-trimethyltransferase ATXR3: 110660538, 110655531; [histone H3]-lysine9 N-dimethyltransferase: 110634595, 110645389; [histone H3]-lysine27 N-methyltransferase: 110668037, 110650981, 110648078.
Protein N6-methyl-L-lysine => Protein N6,N6-dimethyl-L-lysine. S-Adenosyl-L-methionine + Protein N6-methyl-L-lysine <=> S-Adenosyl-L-homocysteine + Protein N6,N6-dimethyl-L-lysine (R04866, EC 2.1.1.354, 2.1.1.355, 2.1.1.356, 2.1.1.357, 2.1.1.368, 2.1.1.60). Catalysed by [histone H3]-lysine9 N-trimethyltransferase EHMT: 110648349, 110657515, 110638606, 110632155; [histone H3]-lysine4/36 N-trimethyltransferase SMYD: 110646936; [histone H3]-lysine27 N-trimethyltransferase EZH2: 110639819, 110657868; [histone H3]-lysine36 N-dimethyltransferase SETMAR: 110638445; calmodulin-lysine N-methyltransferase: 110663901, 110632132; [histone H3]-lysine4 N-trimethyltransferase ATXR3: 110660538, 110655531; [histone H3]-lysine9 N-dimethyltransferase: 110634595, 110645389.
Protein N6,N6-dimethyl-L-lysine => Protein N6,N6,N6-trimethyl-L-lysine. S-Adenosyl-L-methionine + Protein N6,N6-dimethyl-L-lysine <=> S-Adenosyl-L-homocysteine + Protein N6,N6,N6-trimethyl-L-lysine (R04867, EC 2.1.1.354, 2.1.1.355, 2.1.1.356, 2.1.1.60). Catalysed by [histone H3]-lysine9 N-trimethyltransferase EHMT: 110648349, 110657515, 110638606, 110632155; [histone H3]-lysine4/36 N-trimethyltransferase SMYD: 110646936; [histone H3]-lysine27 N-trimethyltransferase EZH2: 110639819, 110657868; calmodulin-lysine N-methyltransferase: 110663901, 110632132; [histone H3]-lysine4 N-trimethyltransferase ATXR3: 110660538, 110655531.
4-Trimethylammoniobutanal => 4-Trimethylammoniobutanoate. 4-Trimethylammoniobutanal + NAD+ + H2O <=> 4-Trimethylammoniobutanoate + NADH + H+ (R03283, EC 1.2.1.3). Catalysed by aldehyde dehydrogenase (NAD+): 110655352, 110660465, 110668501, 110633798, 110637649, 110639005, 110640566, 110635343; aldehyde dehydrogenase family 7 member A1: 110664616, 110634279.

Compounds on the reference map, across all species:
Acetyl-CoA; 2-Oxoglutarate; Glycine; Succinate; L-Lysine; Thiamin diphosphate; Butanoyl-CoA; Acetoacetate; 2-Oxoadipate; Acetoacetyl-CoA; L-Pipecolate; 5-Aminopentanoate; N6-(L-1,3-Dicarboxypropyl)-L-lysine; (S)-2,3,4,5-Tetrahydropyridine-2-carboxylate; Carnitine; Glutarate; Glutaryl-CoA; D-Lysine; Crotonoyl-CoA; L-2-Aminoadipate; 5-Aminopentanamide; (R)-2-Hydroxyglutarate; (3S)-3,6-Diaminohexanoate; (S)-3-Hydroxybutanoyl-CoA; 4-Trimethylammoniobutanal; 4-Trimethylammoniobutanoate; (3S,5S)-3,5-Diaminohexanoate; Procollagen 5-hydroxy-L-lysine; (3S)-3-Hydroxy-N6,N6,N6-trimethyl-L-lysine; Cadaverine; Protein lysine; N6-Acetyl-L-lysine; 5-Acetamidopentanoate; (S)-2-Hydroxyglutarate; 6-Amino-2-oxohexanoate; 5-Oxopentanoate; 5-Phosphooxy-L-lysine; (S)-5-Amino-3-oxohexanoic acid; N6,N6,N6-Trimethyl-L-lysine; D-Lysopine; L-2-Aminoadipate 6-semialdehyde; Delta1-Piperideine-2-carboxylate; 5-(D-Galactosyloxy)-L-lysine-procollagen; (2R,5S)-2,5-Diaminohexanoate; L-3-Aminobutyryl-CoA; Protein N6-methyl-L-lysine; Protein N6,N6-dimethyl-L-lysine; Protein N6,N6,N6-trimethyl-L-lysine; 6-Acetamido-2-oxohexanoate; 2-Amino-5-oxohexanoate; [Dihydrolipoyllysine-residue succinyltransferase] S-glutaryldihydrolipoyllysine; 5-Aminopentanal; Enzyme N6-(lipoyl)lysine; Enzyme N6-(dihydrolipoyl)lysine; L-Hydroxylysine; 4-Carboxy-1-hydroxybutyryl-ThPP

Name of this pathway: Lysine degradation - Hevea brasiliensis (rubber tree)
KEGG pathway hbr00310
Class: Metabolism > Amino acid metabolism

Related pathways:
Citrate cycle (TCA cycle); Lysine biosynthesis; Biotin metabolism
